Organism: Labilibaculum manganireducens. Proteins placed by automatic annotation (unreviewed entries).

Sub-pathway: 2-dehydro-3-deoxy-D-gluconate from pectin
Step 1 of 5: pectinesterase (EC 3.1.1.11). Genes: BZG01_14650 (A0A2N3I1K0), BZG01_12730 (A0A2N3I4V1), BZG01_12735 (A0A2N3I536)
  [(1->4)-alpha-D-galacturonosyl methyl ester](n) + n H2O = [(1->4)-alpha-D-galacturonosyl](n) + n methanol + n H(+) [RHEA:22380]
Step 4 of 5: 5-dehydro-4-deoxy-D-glucuronate isomerase (EC 5.3.1.17). Genes: kduI (BZG01_01225, A0A2N3IGX4)
  5-dehydro-4-deoxy-D-glucuronate = 3-deoxy-D-glycero-2,5-hexodiulosonate [RHEA:23896]

Pathway: pectin degradation (glycan metabolism) in Labilibaculum manganireducens.
